Thiamine biosynthesis in Conexibacter woesei DSM 14684

Genome GCF_000025265.1 (Actinomycetota); 6 of 11 orthologous groups present.

- ThiD, Hydroxymethylpyrimidine/phosphomethylpyrimidine kinase (COG0351; EC 2.7.1.49;EC 2.7.4.7): CWOE_RS18380 (WP_041730665.1, 275 aa)
- ThiS, Sulfur carrier protein ThiS (COG2104): CWOE_RS03865 (WP_012932260.1, 68 aa)
- ThiE, Thiamine monophosphate synthase (COG0352; EC 2.5.1.3): CWOE_RS03845 (WP_041731464.1, 223 aa)
- ThiG, Thiazole synthase ThiGH, ThiG subunit (COG2022; EC 2.8.1.10): CWOE_RS03870 (WP_012932261.1, 291 aa)
- ThiH, 2-iminoacetate synthase ThiH (COG1060; EC 4.1.99.19): CWOE_RS20520 (WP_012935556.1, 737 aa), CWOE_RS20805 (WP_012935613.1, 737 aa), CWOE_RS20900 (WP_012935631.1, 741 aa)
- ThiL, Thiamine monophosphate kinase (COG0611; EC 2.7.4.16): CWOE_RS29630 (WP_012937352.1, 326 aa)
Not found in this genome: ThiC (COG0422), ThiI (COG0301), ThiM (COG2145), ThiN (COG1564), ThiR (COG1992)
